A KEGG organism pathway
Organism: Cellulomonas palmilytica (Prokaryotes > Bacteria > Actinomycetota > Cellulomonas)
The steps and any description are KEGG's general ones. This genome's genes are matched to them by orthology.

Genes:
* F1D97_14285: ribonuclease III [K03685; EC 3.1.26.3]
* orn (F1D97_09080): oligoribonuclease [K13288; EC 3.1.-.-]

This pathway is Ribosome biogenesis in eukaryotes - Cellulomonas palmilytica.
KEGG pathway cpal03008
Class: Genetic Information Processing > Translation

Ribosomes are the cellular factories responsible for making proteins. In eukaryotes, ribosome biogenesis involves the production and correct assembly of four rRNAs and about 80 ribosomal proteins. It requires hundreds of factors not present in the mature particle. In the absence of these proteins, ribosome biogenesis is stalled and cell growth is terminated even under optimal growth conditions. The primary pre-rRNA transcript is assembled into the 90S pre-ribosome, which contains both 40S and 60S assembly factors. Within this complex, the pre-rRNA is cleaved. pre-60S ribosomes are subjected to several sequential processing steps in the nucleoplasm involving numerous assembly intermediates before it is exported to the cytoplasm and matured into the 60S ribosomal subunit. The pre-40S ribosome is matured to the small ribosomal subunit in the cytoplasm by cleavage.
